Tetrahydrofolate biosynthesis in Pseudomonas sihuiensis

Class: Cofactor biosynthesis. Proteins placed by automatic annotation (unreviewed entries).

Sub-pathway: 2-amino-4-hydroxy-6-hydroxymethyl-7,8-dihydropteridine diphosphate from 7,8-dihydroneopterin triphosphate
Step 3 of 4: dihydroneopterin aldolase (EC 4.1.2.25); 7,8-dihydroneopterin epimerase (EC 5.1.99.8). Genes: SAMN05216363_3272 (A0A1H2ME04)
  7,8-dihydroneopterin = 6-hydroxymethyl-7,8-dihydropterin + glycolaldehyde [RHEA:10540]
  7,8-dihydroneopterin = 7,8-dihydromonapterin [RHEA:45328]

Sub-pathway: 7,8-dihydrofolate from 2-amino-4-hydroxy-6-hydroxymethyl-7,8-dihydropteridine diphosphate and 4-aminobenzoate
Step 1 of 2: dihydropteroate synthase (EC 2.5.1.15). Genes: SAMN05216363_2844 (A0A1H2M5X9)
  (7,8-dihydropterin-6-yl)methyl diphosphate + 4-aminobenzoate = 7,8-dihydropteroate + diphosphate [RHEA:19949]
Step 2 of 2: tetrahydrofolate synthase (EC 6.3.2.17); dihydrofolate synthase (EC 6.3.2.12). Genes: SAMN05216363_0829 (A0A1H2L975)
  (6S)-5,6,7,8-tetrahydrofolyl-(gamma-L-Glu)(n) + L-glutamate + ATP = (6S)-5,6,7,8-tetrahydrofolyl-(gamma-L-Glu)(n+1) + ADP + phosphate + H(+) [RHEA:10580]
  7,8-dihydropteroate + L-glutamate + ATP = 7,8-dihydrofolate + ADP + phosphate + H(+) [RHEA:23584]
  10-formyltetrahydrofolyl-(gamma-L-Glu)(n) + L-glutamate + ATP = 10-formyltetrahydrofolyl-(gamma-L-Glu)(n+1) + ADP + phosphate + H(+) [RHEA:51904]
  (6R)-5,10-methylenetetrahydrofolyl-(gamma-L-Glu)(n) + L-glutamate + ATP = (6R)-5,10-methylenetetrahydrofolyl-(gamma-L-Glu)(n+1) + ADP + phosphate + H(+) [RHEA:51912]

Sub-pathway: 5,6,7,8-tetrahydrofolate from 7,8-dihydrofolate
Step 1 of 1: dihydrofolate reductase (EC 1.5.1.3). Genes: SAMN05216363_3459 (A0A1H2MHT6)
  (6S)-5,6,7,8-tetrahydrofolate + NADP(+) = 7,8-dihydrofolate + NADPH + H(+) [RHEA:15009]

Not placed at a step:
Other members. Genes: SAMN05216363_2819 (A0A1H2M5Y5), SAMN05216363_3271 (A0A1H2MFZ9)
